One subsystem of EMBL GEMs Corynebacterium urinapleomorphum Marseille P2799, a genome-scale metabolic model of Corynebacterium urinapleomorphum Marseille P2799: 3 reactions and 4 genes.
The model file names no subsystems; reactions are grouped by the subsystem or pathway that their identifiers have in BiGG, VMH, KEGG or MetaCyc, so a group may be only a fragment of its pathway.

1. Fatty acid  CoA ligase  hexadecanoate, EC 6.2.1.3
   ATP + CoA + Hexadecanoate (n-C16:0) → AMP + Palmitoyl-CoA (n-C16:0CoA) + Diphosphate  (cytosol)
   Genes: WP_087115967.1 or WP_087117029.1 or WP_087117550.1 or WP_087117707.1

2. Fatty acid  CoA ligase  hexadecenoate
   ATP + CoA + Hexadecenoate (n-C16:1) → AMP + Hexadecenoyl-CoA (n-C16:1CoA) + Diphosphate  (cytosol)
   Genes: WP_087115967.1 or WP_087117029.1 or WP_087117550.1

3. Fatty acid  CoA ligase  octadecenoate
   ATP + CoA + Octadecenoate (n-C18:1) → AMP + Octadecenoyl-CoA (n-C18:1CoA) + Diphosphate  (cytosol)
   Genes: WP_087115967.1 or WP_087117029.1 or WP_087117550.1

Genes: WP_087115967.1, WP_087117029.1, WP_087117550.1, WP_087117707.1

Subsystem: Fatty acid activation